AGORA2 Acinetobacter guillouiae KCTC 23200: Unassigned
Organism: Acinetobacter guillouiae KCTC 23200
5 reactions and 4 genes.

1. Propanoate:CoA ligase (AMP-forming) irreversible (r0318i)
   ATP + H+ + Propionate → Propinol adenylate + Diphosphate  (cytosol)
   Genes: TR14_RS13045

2. Propinol Adenylate:Coa Ligase (AMP-Forming) Ec:6.2.1.17 Ec:6.2.1.1 (r0220)
   Propinol adenylate + CoA ⇌ AMP + H+ + Propanoyl-CoA  (cytosol)
   Genes: TR14_RS13045

3. ATP:(R)-Glycerate 3-Phosphotransferase Ec:2.7.1.31 (r0339)
   ATP + D-glycerate → 3-Phospho-D-glycerate + ADP + H+  (cytosol)
   Genes: TR14_RS05480

4. Isocitrate:NADP+ Oxidoreductase (Decarboxylating) Ec:1.1.1.42 (r0422)
   Isocitrate + NADP+ ⇌ oxalatosuccinate(3-) + H+ + NADPH  (cytosol)
   Genes: TR14_RS19170 or TR14_RS19185

5. Oxalosuccinate:NADP+ Oxidoreductase (Decarboxylating) Ec:1.1.1.42 (r0082)
   oxalatosuccinate(3-) + H+ → 2-Oxoglutarate + CO2  (cytosol)
   Genes: TR14_RS19185 or TR14_RS19170

Genes: TR14_RS19185, TR14_RS19170, TR14_RS13045, TR14_RS05480